Pathway: Quorum sensing - Asticcacaulis excentricus
KEGG pathway aex02024
Organism: Asticcacaulis excentricus (Prokaryotes > Bacteria > Alphaproteobacteria > Asticcacaulis)
Genes are placed on KEGG's reference pathway by orthology. The organism may not use every step.
Class: Cellular Processes > Cellular community - prokaryotes

Genes:
  Astex_2868: RNA chaperone Hfq [K03666]
  Astex_2899: anthranilate synthase component I [K01657; EC 4.1.3.27]
  Astex_2865: glutamine amidotransferase of anthranilate synthase [K01658; EC 4.1.3.27]
  Astex_1148: glycosyl transferase family 28 [K18101; EC 2.4.1.-]
  Astex_1512: phospho-2-dehydro-3-deoxyheptonate aldolase [K01626; EC 2.5.1.54]
  Astex_0654: two component transcriptional regulator, winged helix family [K07667]
  Astex_1108: two component transcriptional regulator, winged helix family [K07667]
  Astex_1989: two component transcriptional regulator, winged helix family [K07667]
  Astex_2428: autoinducer synthesis protein [K22955; EC 2.3.1.184]
  Astex_2481: P-type conjugative transfer ATPase TrbB [K20527; EC 7.4.2.8]
  Astex_2665: P-type conjugative transfer ATPase TrbB [K20527; EC 7.4.2.8]
  Astex_2482: Conjugal transfer protein TrbC [K20528]
  Astex_2666: Conjugal transfer protein TrbC [K20528]
  Astex_2483: type IV secretory pathway VirB3 family protein [K20529]
  Astex_2667: type IV secretory pathway VirB3 family protein [K20529]
  Astex_2484: CagE, TrbE, VirB component of type IV transporter system, conserved region [K20530; EC 7.4.2.8]
  Astex_2668: CagE, TrbE, VirB component of type IV transporter system, conserved region [K20530; EC 7.4.2.8]
  Astex_2485: P-type conjugative transfer protein TrbJ [K20266]
  Astex_2669: P-type conjugative transfer protein TrbJ [K20266]
  Astex_2486: P-type conjugative transfer protein TrbL [K07344]
  Astex_2670: P-type conjugative transfer protein TrbL [K07344]
  Astex_2487: conjugal transfer protein TrbF [K20531]
  Astex_2671: conjugal transfer protein TrbF [K20531]
  Astex_2488: P-type conjugative transfer protein TrbG [K20532]
  Astex_2672: P-type conjugative transfer protein TrbG [K20532]
  Astex_2489: conjugation TrbI family protein [K20533]
  Astex_2673: conjugation TrbI family protein [K20533]
  Astex_0904: ferric uptake regulator family protein [K09823]
  Astex_2941: 5-amino-6-(5-phosphoribosylamino)uracil reductase [K11752; EC 3.5.4.26, 1.1.1.193]
  Astex_0040: RND efflux system, outer membrane lipoprotein, NodT family [K18139]
  Astex_3379: RND efflux system, outer membrane lipoprotein, NodT family [K18139]
  Astex_1828: membrane protein insertase, YidC/Oxa1 family [K03217]
  Astex_1240: protein-export membrane protein SecD [K12257]
  Astex_2743: preprotein translocase, SecE subunit [K03073]
  Astex_2896: preprotein translocase, SecG subunit [K03075]
  Astex_0965: preprotein translocase, SecY subunit [K03076]
  Astex_1239: preprotein translocase, YajC subunit [K03210]
  Astex_3258: preprotein translocase, SecA subunit [K03070; EC 7.4.2.8]
  Astex_0269: signal recognition particle-docking protein FtsY [K03110]
  Astex_0153: protein-export protein SecB [K03071]
  Astex_0200: signal recognition particle protein [K03106; EC 3.6.5.4]
  Astex_0540: phospholipase C, phosphocholine-specific [K01114; EC 3.1.4.3]
  Astex_0822: phospholipase C, phosphocholine-specific [K01114; EC 3.1.4.3]
